Carbapenem biosynthesis - Janibacter cremeus
KEGG pathway jcr00332
Organism: Janibacter cremeus (Prokaryotes > Bacteria > Actinomycetota > Janibacter)
Genes are placed on KEGG's reference pathway by orthology. The organism may not use every step.
Class: Metabolism > Biosynthesis of other secondary metabolites

Carbapenems are broad-spectrum beta-lactam antibiotics, which are often considered as the antibiotics of last resort. A naturally occurring carbapenem, thienamycin, was first discovered in Streptomyces cattleya. This diagram shows how a simple carbapenem, carbapenem-3-carboxylate, is synthesized from malonyl-CoA and pyrroline-5-carboxylate. For structurally complex carbapenems, such as thienamycin, olivanic acid, epi-thienamycin and carbapenems of the OA-6129 group, uncertainty remains about the mechanism and timing for the inversion of the C-5 carbapenam bridgehead, the desaturation of the C-2/C-3 bond and the attachment of the C-2 and C-6 side chains.

Reactions
- L-Glutamate => L-Glutamyl 5-phosphate. ATP + L-Glutamate <=> ADP + L-Glutamyl 5-phosphate (R00239, EC 2.7.2.11). Catalysed by glutamate 5-kinase: proB (O9K63_01935).
- L-Glutamyl 5-phosphate => L-Glutamate 5-semialdehyde. L-Glutamate 5-semialdehyde + Orthophosphate + NADP+ <=> L-Glutamyl 5-phosphate + NADPH + H+ (R03313, EC 1.2.1.41). Catalysed by glutamate-5-semialdehyde dehydrogenase: O9K63_01945.

Compounds on the reference map, across all species
CoA; L-Glutamate; Malonyl-CoA; L-Proline; Pantetheine; Pantetheine 4'-phosphate; L-Glutamate 5-semialdehyde; L-Glutamyl 5-phosphate; (S)-1-Pyrroline-5-carboxylate; Thienamycin; (5R)-Carbapen-2-em-3-carboxylate; Epithienamycin E; (2S,5S)-trans-Carboxymethylproline; (3S,5S)-Carbapenam-3-carboxylic acid; 8-Dehydroxythienamycin; Northienamycin; PS-5; OA-6129 B1; OA-6129 B2; N-Acetylthienamycin; Epithienamycin F; OA-6129 A; OA-6129 C; MM 4550; Deacetylepithienamycin F; C20818; C20819; 2,3-Dihydrothienamycin; C20821; C20822; C20823; (2R,3R,5R)-2-(S-Pantetheinyl)-carbapenam-3-carboxylate; (2R,3R,5S,6R)-6-(Methyl)-2-(S-pantetheinyl)-carbapenam-3-carboxylate; (2R,3R,5S,6R)-6-(Ethyl)-2-(S-pantetheinyl)-carbapenam-3-carboxylate; 6-Desethyl-OA-6129 A; C23073

Related pathways
- Arginine and proline metabolism
